(S)-allantoin degradation in Rhizophagus irregularis DAOM 181602=DAOM 197198

Class: Nitrogen metabolism. Proteins placed by automatic annotation (unreviewed entries).

Sub-pathway: allantoate from (S)-allantoin
Step 1 of 1: allantoinase (EC 3.5.2.5). Genes: GLOIN_2v1576382 (A0A2H5U879)
  (S)-allantoin + H2O = allantoate + H(+) [RHEA:17029]
